Organism: Reyranella soli. Proteins placed by automatic annotation (unreviewed entries).

Sub-pathway: biuret from cyanurate
Step 1 of 1: cyanuric acid amidohydrolase (EC 3.5.2.15). Genes: RSO01_23840 (A0A512N8B1)
  cyanurate + H2O = 1-carboxybiuret + H(+) [RHEA:70363]

Pathway: atrazine degradation (xenobiotic degradation) in Reyranella soli.
